Clusters of the STRING functional association network
Organism: Streptomyces coelicolor A3(2)
Each line gives the genes, then the name.

SCO4305, SCO4306, SCO4307, SCO4308, SCO4309, SCO4310, SCO7595, SCO7596, SCO7597, SCO7598, SCO7599 -> Mixed, incl. SIS domain, and Peptidoglycan turnover
SCO4305, SCO4306, SCO4307, SCO4308, SCO7595 -> Peptidoglycan turnover, and RpiR-like, SIS domain
SCO6296, SCO6297, SCO6298, SCO6299, SCO6301, SCO6302 -> Mixed, incl. Fermentation, and Carnitine metabolic process
SCO3775, SCO3776, SCO3777, SCO3779, SCO3781 -> Mixed, incl. Protein of unknown function DUF6479, and Creatinase, N-terminal
SCO0290, SCO0291, SCO0292, SCO0531, SCO0532, SCO0533, SCO0537, SCO0538, SCO0539, SCO0540, SCO0914, SCO1055, SCO1056, SCO1057, SCO1058, SCO1707, SCO2229, SCO2230, SCO2231, SCO2795, SCO2796, SCO2797, SCO2944, SCO2945, SCO2946, SCO3482, SCO3483, SCO3484, SCO3503, SCO3504, SCO3505, SCO4240, SCO5232, SCO5233, SCO5234, SCO5427, SCO5428, SCO5429, SCO5430, SCO6600, SCO6601, SCO6602, SCO6603, SCO7027, SCO7028, SCO7029, SCO7030, SCO7031, SCO7165, SCO7166, SCO7502, SCO7503, SCO7504, SCO7505, SCO7555, SCO7556, SCO7557 -> Mixed, incl. Sugar transport, and Bacterial extracellular solute-binding protein
SCO0290, SCO0291, SCO0292, SCO0531, SCO0532, SCO0533, SCO0537, SCO0538, SCO0539, SCO0540, SCO0914, SCO1055, SCO1056, SCO1057, SCO1058, SCO1707, SCO2229, SCO2230, SCO2231, SCO2795, SCO2796, SCO2797, SCO2944, SCO2945, SCO2946, SCO3482, SCO3483, SCO3484, SCO3503, SCO3504, SCO3505, SCO4240, SCO5232, SCO5233, SCO5234, SCO6600, SCO6601, SCO6602, SCO6603, SCO7165, SCO7166, SCO7502, SCO7503, SCO7504, SCO7505, SCO7555, SCO7556, SCO7557 -> Sugar transport, and Bacterial extracellular solute-binding protein
SCO0290, SCO0291, SCO0292, SCO0531, SCO0532, SCO0533, SCO0537, SCO0538, SCO0539, SCO0540, SCO0914, SCO1055, SCO1056, SCO1057, SCO1058, SCO1707, SCO2229, SCO2230, SCO2231, SCO2795, SCO2796, SCO2797, SCO2944, SCO2945, SCO2946, SCO3482, SCO3483, SCO3484, SCO3503, SCO3504, SCO3505, SCO4240, SCO5232, SCO5233, SCO5234, SCO7165, SCO7166, SCO7555, SCO7556, SCO7557 -> Sugar transport, and ABC-type maltose transporter activity
SCO0290, SCO0291, SCO0292, SCO0531, SCO0532, SCO0533, SCO0914, SCO1707, SCO2229, SCO2230, SCO2231, SCO2795, SCO2796, SCO2797, SCO2944, SCO2945, SCO2946, SCO3482, SCO3483, SCO3484, SCO3503, SCO3504, SCO3505, SCO4240, SCO5232, SCO5233, SCO5234, SCO7165, SCO7166, SCO7555, SCO7556, SCO7557 -> Sugar transport, and ABC-type maltose transporter activity
SCO0531, SCO0532, SCO0533, SCO0914, SCO1707, SCO2229, SCO2230, SCO2231, SCO2795, SCO2796, SCO2797, SCO2944, SCO2945, SCO2946, SCO3482, SCO3483, SCO3484, SCO3503, SCO3504, SCO3505, SCO4240, SCO5232, SCO5233, SCO5234, SCO7555, SCO7556, SCO7557 -> Sugar transport, and Bacterial extracellular solute-binding protein
SCO0531, SCO0532, SCO0533, SCO0914, SCO1707, SCO2229, SCO2230, SCO2231, SCO2944, SCO2945, SCO2946, SCO3482, SCO3483, SCO3484, SCO3503, SCO3504, SCO3505, SCO4240, SCO5232, SCO5233, SCO5234 -> Sugar transport, and Bacterial extracellular solute-binding protein
SCO0531, SCO0532, SCO0533, SCO0914, SCO1707, SCO2229, SCO2230, SCO2231, SCO2944, SCO2945, SCO2946, SCO4240, SCO5232, SCO5233, SCO5234 -> Sugar transport, and Solute-binding family 1, conserved site
SCO1707, SCO2944, SCO2945, SCO2946, SCO5232, SCO5233, SCO5234 -> Sugar transport
SCO3906, SCO4735, SCO5591, SCO5624, SCO5736 -> Cytosolic small ribosomal subunit, and Small ribosomal subunit rRNA binding
SCO3482, SCO3483, SCO3484, SCO3503, SCO3504, SCO3505 -> Mixed, incl. Bacterial extracellular solute-binding protein, and ABC-type maltose transporter activity
SCO2795, SCO2796, SCO2797, SCO7555, SCO7556, SCO7557 -> Bacterial extracellular solute-binding protein, and ABC-type maltose transporter activity
SCO0290, SCO0291, SCO0292, SCO7165, SCO7166 -> ABC-type maltose transporter activity, and Bacterial extracellular solute-binding protein
SCO7027, SCO7028, SCO7029, SCO7030, SCO7031 -> Mixed, incl. Fibronectin type III-like domain, and Periplasmic binding protein-like domain
SCO6086, SCO6087, SCO6088, SCO6089, SCO6090 -> Mixed, incl. UDP-glycosyltransferase, MGT-like, and Ribosomal RNA adenine dimethylases
SCO0453, SCO0454, SCO0455, SCO0456, SCO0457 -> Mixed, incl. Glycoside hydrolase, family 5, and Periplasmic binding protein-like domain
SCO6004, SCO6005, SCO6006, SCO6007, SCO6008 -> Mixed, incl. Alpha-1,2-mannosidase, putative, and MarR family
SCO0948, SCO0949, SCO0950, SCO0951, SCO0952 -> Mixed, incl. Mannosidase activity, and Glycoside hydrolase, family 5
SCO6229, SCO6230, SCO6231, SCO6232, SCO6233 -> Chitin metabolic process, and Sugar transport
SCO0660, SCO0661, SCO0662, SCO0663, SCO0664, SCO7405, SCO7406, SCO7408, SCO7409, SCO7410, SCO7411 -> Mostly uncharacterized, incl. Maltose acetyltransferase, and Solute-binding family 1, conserved site
SCO7405, SCO7406, SCO7408, SCO7409, SCO7410, SCO7411 -> Mixed, incl. Maltose acetyltransferase, and Solute-binding family 1, conserved site
SCO0660, SCO0661, SCO0662, SCO0663, SCO0664 -> Mixed, incl. Phosphoglycerate dehydrogenase activity, and Bacterial extracellular solute-binding protein
SCO1062, SCO1063, SCO1064, SCO1065, SCO1066, SCO1067 -> Glycosyl hydrolases family 2, and Sugar transport
SCO7011, SCO7012, SCO7013, SCO7014, SCO7015 -> Mixed, incl. CARDB domain, and Periplasmic binding protein-like domain
SCO0271, SCO0272, SCO0273, SCO0275, SCO0734 -> Mixed, incl. IclR helix-turn-helix domain, and MarR family
SCO2431, SCO2432, SCO2433, SCO2434, SCO2435, SCO2436, SCO2437, SCO2438 -> Mixed, incl. Protein of unknown function DUF6545, and Alpha-L-arabinofuranosidase C-terminus
SCO0425, SCO1049, SCO1537, SCO1538, SCO1539, SCO1878, SCO1882, SCO1884, SCO1885, SCO1886, SCO1887, SCO1891, SCO1892, SCO2750, SCO2751, SCO2752, SCO2753, SCO2754 -> Mixed, incl. Inositol catabolic process, and Xylose isomerase-like TIM barrel
SCO0425, SCO1049, SCO1537, SCO1538, SCO1539, SCO2750, SCO2751, SCO2752, SCO2753, SCO2754 -> Mixed, incl. Gfo/Idh/MocA-like oxidoreductase, C-terminal, and Protein of unknown function DUF6807
SCO2750, SCO2751, SCO2752, SCO2753, SCO2754 -> Xylose isomerase-like TIM barrel, and 4-hydroxy-tetrahydrodipicolinate synthase activity
SCO0425, SCO1049, SCO1537, SCO1538, SCO1539 -> Mixed, incl. Protein of unknown function DUF6807, and Gfo/Idh/MocA-like oxidoreductase, C-terminal
SCO1882, SCO1884, SCO1885, SCO1886, SCO1887 -> Mixed, incl. Protein of unknown function DUF6807, and Oxidoreductase family, NAD-binding Rossmann fold
SCO1898, SCO1899, SCO1900, SCO1901, SCO1902 -> L-threonine 3-dehydrogenase activity, and Sugar transport
SCO0065, SCO0066, SCO0067, SCO0068, SCO0069 -> Mixed, incl. Mannosidase activity, and Six-hairpin glycosidase superfamily
SCO7484, SCO7485, SCO7486, SCO7487, SCO7488, SCO7489 -> Mixed, incl. NADP oxidoreductase coenzyme F420-dependent, and Inositol catabolic process
SCO0346, SCO0347, SCO0348, SCO0349, SCO0350, SCO0351, SCO0352, SCO0353, SCO0354, SCO0355, SCO0356, SCO0360, SCO0361, SCO0362, SCO0363, SCO0365, SCO0366, SCO2850, SCO7160, SCO7161, SCO7162, SCO7163, SCO7164, SCO7167, SCO7168 -> Mixed, incl. Phenol-containing compound catabolic process, and D-threo-aldose 1-dehydrogenase-like
SCO0346, SCO0347, SCO0348, SCO0349, SCO0350, SCO0351, SCO0352, SCO0353, SCO0354, SCO0355, SCO0356, SCO2850, SCO7160, SCO7161, SCO7162, SCO7163, SCO7164, SCO7167, SCO7168 -> Mixed, incl. Phenol-containing compound catabolic process, and D-threo-aldose 1-dehydrogenase-like
SCO0346, SCO0349, SCO0350, SCO2850, SCO7160, SCO7161, SCO7162, SCO7163, SCO7164, SCO7167, SCO7168 -> Mixed, incl. Phenol-containing compound catabolic process, and D-threo-aldose 1-dehydrogenase-like
